Organism: Ruegeria arenilitoris. Proteins placed by automatic annotation (unreviewed entries).

Other members. Genes: mdoG (RUA8715_01144, A0A238K0P0)

Pathway: osmoregulated periplasmic glucan (OPG) biosynthesis (glycan metabolism) in Ruegeria arenilitoris.
